A KEGG organism pathway
Organism: Helicoverpa armigera (cotton bollworm) (Eukaryotes > Animals > Insects > Lepidoptera)
Projected from a reference pathway through KEGG orthologs, so not all of it need apply to this organism.

Genes:
- Cdk7 (110384275): cyclin-dependent kinase 7 [K02202; EC 2.7.11.22, 2.7.11.23]
- 110371595: uncharacterized protein LOC110371595 [K03120]
- Tbp (110371658): TATA-box-binding protein [K03120]
- 110373095: TATA box-binding protein-like 1 isoform X2 [K03120]
- TfIIA-S (110379574): transcription initiation factor TFIIA small subunit [K03123]
- TfIIB (110371065): transcription initiation factor TFIIB [K03124]
- Taf1 (110375900): transcription initiation factor TFIID subunit 1 isoform X1 [K03125; EC 2.3.1.48, 2.7.11.1]
- Taf12 (110376282): transcription initiation factor TFIID subunit 12 [K03126]
- Taf13 (110374833): transcription initiation factor TFIID subunit 13 [K03127]
- Taf2 (110371523): transcription initiation factor TFIID subunit 2 [K03128]
- Taf4 (110379369): transcription initiation factor TFIID subunit 4 isoform X3 [K03129]
- wda (110379560): TAF5-like RNA polymerase II p300\/CBP-associated factor-associated factor 65 kDa subunit 5L isoform X1 [K03130]
- Taf5 (110380359): transcription initiation factor TFIID subunit 5 [K03130]
- 110384142: transcription initiation factor TFIID subunit 6 isoform X1 [K03131]
- Taf7 (110377373): transcription initiation factor TFIID subunit 7 [K03132]
- Taf9 (110380262): transcription initiation factor TFIID subunit 9 [K03133]
- 110381766: transcription initiation factor TFIID subunit 10 isoform X1 [K03134]
- Taf11 (110375415): transcription initiation factor TFIID subunit 11 [K03135]
- TfIIEalpha (110384208): transcription initiation factor TFIIE subunit alpha [K03136]
- TfIIEbeta (110384341): transcription initiation factor TFIIE subunit beta [K03137]
- TfIIFalpha (110376591): transcription initiation factor TFIIF subunit alpha [K03138]
- TfIIFbeta (110376933): transcription initiation factor TFIIF subunit beta [K03139; EC 5.6.2.-]
- Tfb1 (110373735): general transcription factor IIH subunit 1 [K03141]
- Ssl1 (110374693): general transcription factor IIH subunit 2 [K03142]
- Tfb4 (110373611): general transcription factor IIH subunit 3 [K03143]
- mrn (110377909): general transcription factor IIH subunit 4 isoform X1 [K03144]
- CycH (110376775): cyclin-H [K06634]
- Mat1 (110381013): CDK-activating kinase assembly factor MAT1 [K10842]
- hay (110379631): general transcription and DNA repair factor IIH helicase subunit XPB [K10843; EC 5.6.2.4]
- Xpd (110378851): general transcription and DNA repair factor IIH helicase subunit XPD [K10844; EC 5.6.2.3]
- Tfb5 (110373225): general transcription factor IIH subunit 5 [K10845]
- Taf8 (110376489): transcription initiation factor TFIID subunit 8 [K14649]
- Taf3 (110373720): transcription initiation factor TFIID subunit 3 [K14650]

This pathway is Basal transcription factors - Helicoverpa armigera (cotton bollworm).
KEGG pathway haw03022
Class: Genetic Information Processing > Transcription
